Organism: Clostridium saccharobutylicum DSM 13864. Proteins placed by automatic annotation (unreviewed entries).

Sub-pathway: UDP from UMP (UMPK route)
Step 1 of 1: UMP kinase (EC 2.7.4.22). Genes: pyrH (CLSA_c14120, U5MPC9)
  UMP + ATP = UDP + ADP [RHEA:24400]

Sub-pathway: CTP from UDP
Step 2 of 2: CTP synthase (glutamine hydrolyzing) (EC 6.3.4.2). Genes: pyrG (CLSA_c04950, U5MLX1)
  UTP + L-glutamine + ATP + H2O = CTP + L-glutamate + ADP + phosphate + 2 H(+) [RHEA:26426]
  UTP + NH4(+) + ATP = CTP + ADP + phosphate + 2 H(+) [RHEA:16597]
  L-glutamine + H2O = L-glutamate + NH4(+) [RHEA:15889]

Pathway: CTP biosynthesis via de novo pathway (pyrimidine metabolism) in Clostridium saccharobutylicum DSM 13864.
